EMBL GEMs endosymbiont of Ridgeia piscesae: Valine, leucine, and isoleucine metabolism
Organism: endosymbiont of Ridgeia piscesae
15 reactions and 11 genes.
The model file names no subsystems; reactions are grouped by the subsystem or pathway that their identifiers have in BiGG, VMH, KEGG or MetaCyc, so a group may be only a fragment of its pathway.

- (R)-2,3-Dihydroxy-3-methylbutanoate → 3-Methyl-2-oxobutanoate + H2O in the cytosol. Dihydroxy-acid dehydratase (2,3-dihydroxy-3-methylbutanoate) (EC 4.2.1.9), encoded by WP_057955059.1 or WP_082626866.1.
- 3-Methyl-2-oxobutanoate + Acetyl-CoA + H2O → 3-Carboxy-3-hydroxy-4-methylpentanoate + CoA + H+ in the cytosol. 2-isopropylmalate synthase (EC 2.3.3.13), encoded by WP_057956255.1.
- 2-Isopropylmaleate + H2O ⇌ 3-Carboxy-3-hydroxy-4-methylpentanoate in the cytosol. 2-isopropylmalate hydratase (EC 4.2.1.33), encoded by WP_057955570.1 and WP_082626760.1.
- 3-Methyl-2-oxobutanoate + L-Alanine → Pyruvate + L-Valine in the cytosol. Valine-pyruvate aminotransferase (EC 2.6.1.66), no gene assigned.
- 2-Oxobutanoate + H+ + Pyruvate → (S)-2-Aceto-2-hydroxybutanoate + CO2 in the cytosol. 2-aceto-2-hydroxybutanoate synthase (EC 2.2.1.6), encoded by WP_005961320.1 and WP_057955227.1.
- (S)-2-Aceto-2-hydroxybutanoate + H+ + NADPH ⇌ (R)-2,3-Dihydroxy-3-methylpentanoate + NADP+ in the cytosol. Ketol-acid reductoisomerase (2-Acetolactate) (EC 1.1.1.86), encoded by WP_057955236.1.
- (R)-2,3-Dihydroxy-3-methylpentanoate → (S)-3-Methyl-2-oxopentanoate + H2O in the cytosol. Dihydroxy-acid dehydratase (2,3-dihydroxy-3-methylpentanoate) (EC 4.2.1.9), encoded by WP_057955059.1 or WP_082626866.1.
- 2-Oxoglutarate + L-Isoleucine ⇌ (S)-3-Methyl-2-oxopentanoate + L-Glutamate in the cytosol. Isoleucine transaminase (EC 2.6.1.42), no gene assigned.
- H+ + 2 Pyruvate → (S)-2-Acetolactate + CO2 in the cytosol. Acetolactate synthase (EC 2.2.1.6), encoded by WP_057955226.1 or (WP_005961320.1 and WP_057955227.1).
- (R)-2,3-Dihydroxy-3-methylbutanoate + NADP+ ⇌ (S)-2-Acetolactate + H+ + NADPH in the cytosol. Ketol-acid reductoisomerase (2,3-dihydroxy-3-methylbutanoate) (EC 1.1.1.86), encoded by WP_057955236.1.
- 3-Carboxy-2-hydroxy-4-methylpentanoate + NAD+ → 3-Carboxy-4-methyl-2-oxopentanoate + H+ + NADH in the cytosol. 3-isopropylmalate dehydrogenase (EC 1.1.1.85), encoded by WP_057955571.1.
- 3-Carboxy-4-methyl-2-oxopentanoate + H+ → 4-Methyl-2-oxopentanoate + CO2 in the cytosol. 2-Oxo-4-methyl-3-carboxypentanoate decarboxylation (EC 1.1.1.85), spontaneous (no gene).
- H2O + L-Leucine + NAD+ ⇌ 4-Methyl-2-oxopentanoate + H+ + NADH + Ammonium in the cytosol. L leucine dehydrogenase (EC 1.4.1.9), no gene assigned.
- 3-Carboxy-2-hydroxy-4-methylpentanoate ⇌ 2-Isopropylmaleate + H2O in the cytosol. 3-isopropylmalate dehydratase (EC 4.2.1.33), encoded by WP_057955570.1 and WP_082626760.1.
- L-Threonine → 2-Oxobutanoate + Ammonium in the cytosol. L-threonine deaminase (EC 4.3.1.19), encoded by WP_057956622.1.